Methionine and cysteine metabolism in Ralstonia sp 5 2 56FAA
Subsystem of AGORA2 Ralstonia sp 5 2 56FAA, a genome-scale metabolic model of Ralstonia sp 5 2 56FAA, version 2.01. It holds 17 reactions and 23 genes.

- 5 Methyltetrahydropteroyltri L glutamate + S-Adenosyl-L-homocysteine + H+ ⇌ S-Adenosyl-L-methionine + Tetrahydropteroyltri L glutamate in the cytosol. Methyltransferase (EC 2.1.1.-), encoded by HMPREF0989_RS10475. MetaNetX MNXR29256.
- S-Adenosyl-L-homocysteine + H2O ⇌ Adenosine + L-homocysteine in the cytosol. Adenosylhomocysteinase (EC 3.3.1.1), encoded by HMPREF0989_RS08465. MetaNetX MNXR578.
- O-Acetyl-L-homoserine + Reduced thioredoxin + thiosulfate(2-) ⇌ Acetate + H+ + L-homocysteine + Sulfite + Oxidized thioredoxin in the cytosol. O-Acetyl-L-homoserine acetate-lyase (EC 2.5.1.49), encoded by HMPREF0989_RS13765 or HMPREF0989_RS16175 or HMPREF0989_RS12245. MetaNetX MNXR93985.
- 5-Methyltetrahydrofolate + L-homocysteine ⇌ H+ + L-methionine + 5,6,7,8-Tetrahydrofolate in the cytosol. 5-MethyltetrahydrofolateL-homocysteine S-methyltransferase (EC 2.1.1.13), encoded by HMPREF0989_RS07245 or HMPREF0989_RS07255. MetaNetX MNXR3495.
- ATP + H2O + L-methionine → S-Adenosyl-L-methionine + phosphate + Diphosphate in the cytosol. Methionine Adenosyltransferase (EC 2.5.1.6), encoded by HMPREF0989_RS21375 or HMPREF0989_RS07800. Rhea 21083; KEGG R00177; MetaNetX MNXR101407.
- L-Methionine Sulfoxide + Reduced thioredoxin ⇌ H2O + L-methionine + Oxidized thioredoxin in the cytosol. L-methionine-S-oxide reductase, reversible (EC 1.8.4.13, 1.8.4.14), encoded by HMPREF0989_RS04250. MetaNetX MNXR83306.
- 5 Methyltetrahydropteroyltri L glutamate + L-homocysteine → L-methionine + Tetrahydropteroyltri L glutamate in the cytosol. 5 methyltetrahydropteroyltriglutamate homocysteine S methyltransferase (EC 2.1.1.14), encoded by HMPREF0989_RS10475. MetaNetX MNXR7613.
- S-Adenosyl-L-homocysteine + H2O ⇌ Adenine + S-Ribosyl-L-homocysteine in the cytosol. S-adenosylhomocysteine nucleosidase reversible (EC 3.2.2.9), encoded by HMPREF0989_RS13295 and HMPREF0989_RS13295. MetaNetX MNXR579.
- L-cystathionine + H2O → L-homocysteine + Ammonium + Pyruvate in the cytosol. cystathionine b-lyase (EC 4.4.1.8), encoded by HMPREF0989_RS15285 or HMPREF0989_RS10845 or HMPREF0989_RS15625 or HMPREF0989_RS01820 or HMPREF0989_RS01815. MetaNetX MNXR93712.
- Acetyl-CoA + L-homoserine ⇌ O-Acetyl-L-homoserine + CoA in the cytosol. homoserine O-trans-acetylase (EC 2.3.1.31), encoded by HMPREF0989_RS08125. MetaNetX MNXR3046.
- O-Acetyl-L-homoserine + Hydrogen sulfide → Acetate + H+ + L-homocysteine in the cytosol. O-acetylhomoserine (thiol)-lyase (EC 2.5.1.49), encoded by HMPREF0989_RS16175 or HMPREF0989_RS12245 or HMPREF0989_RS13765. MetaNetX MNXR30666.
- Phosphoadenosine phosphosulfate + Reduced thioredoxin → 2 H+ + adenosine 3,5-bismonophosphate(4-) + Sulfite + Oxidized thioredoxin in the cytosol. RE3009C, encoded by HMPREF0989_RS19010 and HMPREF0989_RS19010. MetaNetX MNXR83571.
- Acetyl-CoA + L-serine → O-Acetyl-L-serine + CoA in the cytosol. Serine acetyltransferase (EC 2.3.1.30), encoded by HMPREF0989_RS11340 or HMPREF0989_RS24630 or HMPREF0989_RS02440. MetaNetX MNXR4808.
- O-Acetyl-L-serine + Hydrogen sulfide → Acetate + L-cysteine + H+ in the cytosol. cysteine synthase (EC 2.5.1.47), encoded by HMPREF0989_RS03495. MetaNetX MNXR30965.
- L-cysteine + H2O → Hydrogen sulfide + Ammonium + Pyruvate in the cytosol. Cysteine Desulfhydrase (EC 4.4.1.1), encoded by HMPREF0989_RS01815 or HMPREF0989_RS15625 or HMPREF0989_RS01820 or HMPREF0989_RS10845 or HMPREF0989_RS15285. MetaNetX MNXR82085.
- Hydrogen sulfide + O-Succinyl-L-homoserine → H+ + L-homocysteine + Succinate in the cytosol. O-succinylhomoserine lyase (H2S), irreversible (EC 4.2.99.9), encoded by HMPREF0989_RS16175 or HMPREF0989_RS12245 or HMPREF0989_RS13765. MetaNetX MNXR32404.
- L-serine → Ammonium + Pyruvate in the cytosol. L-Serine Ammonia-Lyase Ec:4.3.1.17, encoded by HMPREF0989_RS09290 and HMPREF0989_RS09290. MetaNetX MNXR84190.

Genes: HMPREF0989_RS10475, HMPREF0989_RS08465, HMPREF0989_RS13295, HMPREF0989_RS16175, HMPREF0989_RS12245, HMPREF0989_RS13765, HMPREF0989_RS01815, HMPREF0989_RS15625, HMPREF0989_RS01820, HMPREF0989_RS10845, HMPREF0989_RS15285, HMPREF0989_RS03495, HMPREF0989_RS08125, HMPREF0989_RS21375, HMPREF0989_RS07800, HMPREF0989_RS04250, HMPREF0989_RS07245, HMPREF0989_RS07255, HMPREF0989_RS19010, HMPREF0989_RS11340, HMPREF0989_RS24630, HMPREF0989_RS02440, HMPREF0989_RS09290